Organism: Solanum tuberosum
Source: MapMan bin assignment (Mercator4 v7, UniTato)

Genes assigned to this bin (1):
- Soltu.DM.12G020640

MapMan bin: 29 > 4 > 3 > 2 > 1 > 1
Identifier: 29.4.3.2.1.1
Parent bin: 29 > 4 > 3 > 2 > 1
